GMP biosynthesis in Amazona aestiva

Class: Purine metabolism. Proteins placed by automatic annotation (unreviewed entries).

Sub-pathway: GMP from XMP (L-Gln route)
Step 1 of 1: GMP synthase (glutamine-hydrolyzing) (EC 6.3.5.2). Genes: AAES_94912 (A0A0Q3MCY1)
  XMP + L-glutamine + ATP + H2O = GMP + L-glutamate + AMP + diphosphate + 2 H(+) [RHEA:11680]
